# Arachidonic acid metabolism - Castor canadensis (American beaver)
KEGG pathway ccan00590
Organism: Castor canadensis (American beaver) (Eukaryotes > Animals > Mammals > Rodents)
Derived from the reference map by orthology, which does not show that the pathway is active here.
Class: Metabolism > Lipid metabolism

Reactions
- Phosphatidylcholine <=> Arachidonate. Phosphatidylcholine + H2O <=> 1-Acyl-sn-glycero-3-phosphocholine + Arachidonate (R01317, EC 3.1.1.4). Catalysed by secretory phospholipase A2: Pla2g2e (109679891), Pla2g12b (109688241), Pla2g10 (109693622), Pla2g12a (109694927), Pla2g1b (109696153), Pla2g3 (109696905), Pla2g2d (109698871), Pla2g5 (109698872), Pla2g2f (109698873), Pla2g2a (109698874), 109698876, Pla2g2c (109698878); phospholipase B1, membrane-associated: Plb1 (109679883); cytosolic phospholipase A2: Pla2g4d (109678488), Pla2g4f (109682660), Pla2g4a (109685136), Pla2g4e (109693126), 109697572, 109697577, 109697580, 109697581; calcium-independent phospholipase A2: Pla2g6 (109692765); HRAS-like suppressor 3: 109683265, 109683273, 109683274.
- Arachidonate => Prostaglandin G2. Arachidonate + 2 Oxygen <=> Prostaglandin G2 (R01590, EC 1.14.99.1). Catalysed by prostaglandin-endoperoxide synthase 1: Ptgs1 (109692474); prostaglandin-endoperoxide synthase 2: Ptgs2 (109685138).
- Prostaglandin G2 => Prostaglandin H2. Prostaglandin H2 + Acceptor + H2O <=> Prostaglandin G2 + Reduced acceptor (R00073, EC 1.14.99.1). Catalysed by prostaglandin-endoperoxide synthase 1: Ptgs1; prostaglandin-endoperoxide synthase 2: Ptgs2.
- Prostaglandin F2alpha => 15-Keto-prostaglandin F2alpha. Prostaglandin F2alpha + NAD+ <=> 15-Keto-prostaglandin F2alpha + NADH + H+ (R02683, EC 1.1.1.141). Catalysed by 15-hydroxyprostaglandin dehydrogenase (NAD): 109703389, 109703391.
- Prostaglandin H2 <=> Prostaglandin E2 (R02265, EC 5.3.99.3). Catalysed by microsomal prostaglandin-E synthase 2: Ptges2 (109686775); microsomal prostaglandin-E synthase 1: Ptges (109683234), 109693023; cytosolic prostaglandin-E synthase: Ptges3 (109686113).
- Prostaglandin E2 => (5Z,13E)-11alpha-Hydroxy-9,15-dioxoprost-5,13-dienoate. Prostaglandin E2 + NAD+ <=> (5Z,13E)-11alpha-Hydroxy-9,15-dioxoprost-5,13-dienoate + NADH + H+ (R02580, EC 1.1.1.141). Catalysed by 15-hydroxyprostaglandin dehydrogenase (NAD): 109703389, 109703391.
- (5Z,13E)-11alpha-Hydroxy-9,15-dioxoprost-5,13-dienoate => (5Z)-11alpha-Hydroxy-9,15-dioxoprostanoate. (5Z)-11alpha-Hydroxy-9,15-dioxoprostanoate + NAD+ <=> (5Z,13E)-11alpha-Hydroxy-9,15-dioxoprost-5,13-dienoate + NADH + H+ (R04556, EC 1.3.1.48). Catalysed by prostaglandin reductase 3: Ptgr3 (109692643); prostaglandin reductase 1: 109692875, 109692881; prostaglandin reductase 2: Ptgr2 (109688388).
- (5Z,13E)-11alpha-Hydroxy-9,15-dioxoprost-5,13-dienoate => (5Z)-11alpha-Hydroxy-9,15-dioxoprostanoate. (5Z)-11alpha-Hydroxy-9,15-dioxoprostanoate + NADP+ <=> (5Z,13E)-11alpha-Hydroxy-9,15-dioxoprost-5,13-dienoate + NADPH + H+ (R04557, EC 1.3.1.48). Catalysed by prostaglandin reductase 3: Ptgr3; prostaglandin reductase 1: 109692875, 109692881; prostaglandin reductase 2: Ptgr2.
- Prostaglandin E2 => Prostaglandin F2alpha. Prostaglandin F2alpha + NADP+ <=> Prostaglandin E2 + NADPH + H+ (R02581, EC 1.1.1.184, 1.1.1.189). Catalysed by carbonyl reductase 1: 109685204, 109685205; carbonyl reductase 2: 109702241; carbonyl reductase 3: Cbr3 (109685203).
- Prostaglandin H2 <=> Prostaglandin D2 (R02266, EC 5.3.99.2). Catalysed by prostaglandin-H2 D-isomerase: Ptgds (109700635).
- Prostaglandin D2 => 11-epi-Prostaglandin F2alpha. 11-epi-Prostaglandin F2alpha + NADP+ <=> Prostaglandin D2 + H+ + NADPH (R02799, EC 1.1.1.188). Catalysed by aldo-keto reductase family 1 member C3: 109678869, 109680334, 109680990.
- Prostaglandin H2 <=> Prostaglandin I2 (R02267, EC 5.3.99.4). Catalysed by prostacyclin synthase: Ptgis (109690523).
- Prostaglandin H2 <=> Thromboxane A2 (R02268, EC 5.3.99.5). Catalysed by thromboxane-A synthase: Tbxas1 (109687422).
- Prostaglandin H2 => Prostaglandin F2alpha. Thioredoxin + Prostaglandin H2 <=> Thioredoxin disulfide + Prostaglandin F2alpha (R09506, EC 1.11.1.20). Catalysed by prostamide/prostaglandin F2alpha synthase: Prxl2b (109691456).
- Arachidonate => 15(S)-HPETE. Arachidonate + Oxygen <=> 15(S)-HPETE (R01593, EC 1.13.11.33). Catalysed by arachidonate 15-lipoxygenase: Alox15 (109697448); arachidonate 15-lipoxygenase (second type) / 8-lipoxygenase (S-type): Alox15b (109693912).
- 15(S)-HPETE => (15S)-15-Hydroxy-5,8,11-cis-13-trans-eicosatetraenoate. 2 Glutathione + 15(S)-HPETE <=> Glutathione disulfide + (15S)-15-Hydroxy-5,8,11-cis-13-trans-eicosatetraenoate + H2O (R07035, EC 1.11.1.12). Catalysed by phospholipid-hydroperoxide glutathione peroxidase: Gpx4 (109681876).
- 15(S)-HPETE <=> 15H-11,12-EETA (R07042, EC 1.14.14.1). Catalysed by cytochrome P450 family 2 subfamily C: 109675594, 109686866, 109686867, 109701911; cytochrome P450 family 2 subfamily J: Cyp2j2 (109684284).
- 15H-11,12-EETA => 11,12,15-THETA. 15H-11,12-EETA + H2O <=> 11,12,15-THETA (R07044, EC 1.14.14.1). Catalysed by cytochrome P450 family 2 subfamily J: Cyp2j2.
- 15(S)-HPETE <=> 11H-14,15-EETA (R07043, EC 1.14.14.1). Catalysed by cytochrome P450 family 2 subfamily C: 109675594, 109686866, 109686867, 109701911; cytochrome P450 family 2 subfamily J: Cyp2j2.
- 11H-14,15-EETA => 11,14,15-THETA. 11H-14,15-EETA + H2O <=> 11,14,15-THETA (R07045, EC 1.14.14.1). Catalysed by cytochrome P450 family 2 subfamily J: Cyp2j2.
- Arachidonate => 5(S)-HPETE. Arachidonate + Oxygen <=> 5(S)-HPETE (R01595, EC 1.13.11.34). Catalysed by arachidonate 5-lipoxygenase: Alox5 (109700324).
- 5(S)-HPETE => Leukotriene A4. 5(S)-HPETE <=> Leukotriene A4 + H2O (R03058, EC 1.13.11.34). Catalysed by arachidonate 5-lipoxygenase: Alox5.
- Leukotriene A4 => Leukotriene B4. Leukotriene A4 + H2O <=> Leukotriene B4 (R03057, EC 3.3.2.6). Catalysed by leukotriene-A4 hydrolase: Lta4h (109701233).
- Leukotriene B4 => 12-Keto-leukotriene B4. Leukotriene B4 + NAD+ <=> 12-Keto-leukotriene B4 + H+ + NADH (R03863, EC 1.3.1.48). Catalysed by prostaglandin reductase 3: Ptgr3; prostaglandin reductase 1: 109692875, 109692881; prostaglandin reductase 2: Ptgr2.
- Leukotriene B4 => 12-Keto-leukotriene B4. Leukotriene B4 + NADP+ <=> 12-Keto-leukotriene B4 + H+ + NADPH (R03864, EC 1.3.1.48). Catalysed by prostaglandin reductase 3: Ptgr3; prostaglandin reductase 1: 109692875, 109692881; prostaglandin reductase 2: Ptgr2.
- Leukotriene A4 => Leukotriene C4. Leukotriene A4 + Glutathione <=> Leukotriene C4 (R03059, EC 4.4.1.20). Catalysed by leukotriene-C4 synthase: Ltc4s (109686722).
- Leukotriene C4 => Leukotriene D4. Leukotriene C4 + H2O <=> Leukotriene D4 + L-Glutamate (R09875, EC 3.4.19.14). Catalysed by gamma-glutamyltranspeptidase / glutathione hydrolase / leukotriene-C4 hydrolase: Ggt1 (109690511), Ggt5 (109690512).
- 5(S)-HPETE => 5(S)-HETE. 2 Glutathione + 5(S)-HPETE <=> Glutathione disulfide + 5(S)-HETE + H2O (R07034, EC 1.11.1.12). Catalysed by phospholipid-hydroperoxide glutathione peroxidase: Gpx4.
- Arachidonate => 12(S)-HPETE. Arachidonate + Oxygen <=> 12(S)-HPETE (R01596, EC 1.13.11.31). Catalysed by arachidonate 12-lipoxygenase: 109679529, Alox12 (109682903).
- 12(S)-HPETE <=> Hepoxilin A3 (R07039, EC 5.4.4.7). Catalysed by hydroperoxy icosatetraenoate dehydratase/isomerase: Aloxe3 (109693886).
- 12(S)-HPETE <=> Hepoxilin B3 (R07040, EC 5.4.4.7). Catalysed by hydroperoxy icosatetraenoate dehydratase/isomerase: Aloxe3.
- 12(S)-HPETE => 12(S)-HETE. 2 Glutathione + 12(S)-HPETE <=> Glutathione disulfide + 12(S)-HETE + H2O (R13043, EC 1.11.1.12). Catalysed by phospholipid-hydroperoxide glutathione peroxidase: Gpx4.
- 12(S)-HPETE => 12-OxoETE. 12(S)-HPETE <=> 12-OxoETE + H2O (R13045, EC 4.2.1.152). Catalysed by hydroperoxy icosatetraenoate dehydratase/isomerase: Aloxe3.
- Arachidonate => 12(R)-HPETE. Arachidonate + Oxygen <=> 12(R)-HPETE (R07038, EC 1.13.11.-). Catalysed by arachidonate 12-lipoxygenase (R-type): Alox12b (109693920).
- 12(R)-HPETE => 12-OxoETE. 12(R)-HPETE <=> 12-OxoETE + H2O (R13044, EC 4.2.1.152). Catalysed by hydroperoxy icosatetraenoate dehydratase/isomerase: Aloxe3.
- Arachidonate => 20-HETE. Arachidonate + [Reduced NADPH---hemoprotein reductase] + Oxygen <=> 20-HETE + [Oxidized NADPH---hemoprotein reductase] + H2O (R07041, EC 1.14.14.80). Catalysed by long-chain fatty acid omega-monooxygenase: Cyp2u1 (109684299); long-chain fatty acid omega-monooxygenase: 109680520, 109695457.
- Arachidonate => 19(S)-HETE. Arachidonate + [Reduced NADPH---hemoprotein reductase] + Oxygen <=> 19(S)-HETE + [Oxidized NADPH---hemoprotein reductase] + H2O (R07046, EC 1.14.14.1, 1.14.14.80, 1.14.14.-). Catalysed by cytochrome P450 family 2 subfamily E1: Cyp2e1 (109701182); cytochrome P450 family 2 subfamily J: Cyp2j2; long-chain fatty acid omega-monooxygenase: Cyp2u1; long-chain fatty acid omega-monooxygenase: 109680520, 109695457.
- Arachidonate => 14,15-EET. Arachidonate + Oxygen + NADPH + H+ <=> 14,15-EET + NADP+ + H2O (R07048, EC 1.14.14.1). Catalysed by cytochrome P450 family 2 subfamily B: 109680163, 109703253; cytochrome P450 family 2 subfamily C: 109675594, 109686866, 109686867, 109701911; cytochrome P450 family 2 subfamily J: Cyp2j2.
- 14,15-EET => 14,15-DHET. 14,15-EET + H2O <=> 14,15-DHET (R07108, EC 3.3.2.10). Catalysed by soluble epoxide hydrolase / lipid-phosphate phosphatase: Ephx2 (109683973).
- Arachidonate => 11,12-EET. Arachidonate + Oxygen + NADPH + H+ <=> 11,12-EET + NADP+ + H2O (R07050, EC 1.14.14.1). Catalysed by cytochrome P450 family 2 subfamily B: 109680163, 109703253; cytochrome P450 family 2 subfamily C: 109675594, 109686866, 109686867, 109701911; cytochrome P450 family 2 subfamily J: Cyp2j2; long-chain fatty acid omega-monooxygenase: 109680520, 109695457.
- 11,12-EET => 11,12-DHET. 11,12-EET + H2O <=> 11,12-DHET (R07109, EC 3.3.2.10). Catalysed by soluble epoxide hydrolase / lipid-phosphate phosphatase: Ephx2.
- Arachidonate => 8,9-EET. Arachidonate + Oxygen + NADPH + H+ <=> 8,9-EET + NADP+ + H2O (R07051, EC 1.14.14.1). Catalysed by cytochrome P450 family 2 subfamily B: 109680163, 109703253; cytochrome P450 family 2 subfamily C: 109675594, 109686866, 109686867, 109701911; cytochrome P450 family 2 subfamily J: Cyp2j2.
- 8,9-EET => 8,9-DHET. 8,9-EET + H2O <=> 8,9-DHET (R07110, EC 3.3.2.10). Catalysed by soluble epoxide hydrolase / lipid-phosphate phosphatase: Ephx2.
- Arachidonate => 5,6-EET. Arachidonate + Oxygen + NADPH + H+ <=> 5,6-EET + NADP+ + H2O (R07052, EC 1.14.14.1). Catalysed by cytochrome P450 family 2 subfamily B: 109680163, 109703253; cytochrome P450 family 2 subfamily C: 109675594, 109686866, 109686867, 109701911; cytochrome P450 family 2 subfamily J: Cyp2j2.
- 5,6-EET => 5,6-DHET. 5,6-EET + H2O <=> 5,6-DHET (R07111, EC 3.3.2.10). Catalysed by soluble epoxide hydrolase / lipid-phosphate phosphatase: Ephx2.
- Arachidonate => 8(S)-HPETE. Arachidonate + Oxygen <=> 8(S)-HPETE (R07053, EC 1.13.11.-). Catalysed by arachidonate 15-lipoxygenase (second type) / 8-lipoxygenase (S-type): Alox15b.
- Arachidonate => 16(R)-HETE. Arachidonate + Oxygen + NADPH + H+ <=> 16(R)-HETE + NADP+ + H2O (R07054, EC 1.14.14.1). Catalysed by cytochrome P450 family 2 subfamily C: 109675594, 109686866, 109686867, 109701911.
